# Protein biosynthesis > ribosome biogenesis > large ribosomal subunit (LSU) > LSU proteome

Organism: Beta vulgaris subsp. vulgaris
Source: MapMan bin assignment (MapMan store resource 534)

Protein biosynthesis > ribosome biogenesis > large ribosomal subunit (LSU) > LSU proteome > component uL1 (3):
- bv7_176110_dgyp
- bv7_176100_okef
- bv_011680_xzig

Protein biosynthesis > ribosome biogenesis > large ribosomal subunit (LSU) > LSU proteome > component uL11 (2):
bv7_162160_wscq, bv9_207930_xjzk

Protein biosynthesis > ribosome biogenesis > large ribosomal subunit (LSU) > LSU proteome > component eL13 (2):
bv3_050250_agfa, bv5_108050_akuw

Protein biosynthesis > ribosome biogenesis > large ribosomal subunit (LSU) > LSU proteome > component uL13 (1):
bv7_167570_zcyz

Protein biosynthesis > ribosome biogenesis > large ribosomal subunit (LSU) > LSU proteome > component eL14 (2):
bv3_048800_ozom, bv_042710_ohyn

Protein biosynthesis > ribosome biogenesis > large ribosomal subunit (LSU) > LSU proteome > component uL14 (2):
- bv3_048310_gdqt
- bv7_166770_odtk

Protein biosynthesis > ribosome biogenesis > large ribosomal subunit (LSU) > LSU proteome > component eL15 (2):
bv8_185620_yfhe, bv_006320_qjtt

Protein biosynthesis > ribosome biogenesis > large ribosomal subunit (LSU) > LSU proteome > component uL15 (2):
- bv5_118030_hfyc
- bv6_148200_ctpc

Protein biosynthesis > ribosome biogenesis > large ribosomal subunit (LSU) > LSU proteome > component uL16 (2):
bv7_157900_aeah, bv7_157910_aooc

Protein biosynthesis > ribosome biogenesis > large ribosomal subunit (LSU) > LSU proteome > component uL18 (2):
bv5_119120_hewa bv8_198030_nykx

Protein biosynthesis > ribosome biogenesis > large ribosomal subunit (LSU) > LSU proteome > component eL18 (2):
bv4_076000_uxhg, bv7_163580_dihc

Protein biosynthesis > ribosome biogenesis > large ribosomal subunit (LSU) > LSU proteome > component uL2 (1):
bv9_222690_dzdq

Protein biosynthesis > ribosome biogenesis > large ribosomal subunit (LSU) > LSU proteome > component eL19 (2):
- bv4_076150_mycw
- bv7_180480_gezh

Protein biosynthesis > ribosome biogenesis > large ribosomal subunit (LSU) > LSU proteome > component eL20 (2):
bv_001600_kqhf, bv6_129490_uxnw

Protein biosynthesis > ribosome biogenesis > large ribosomal subunit (LSU) > LSU proteome > component eL21 (1):
- bv3_068840_uxcz

Protein biosynthesis > ribosome biogenesis > large ribosomal subunit (LSU) > LSU proteome > component uL22 (3):
bv5_110390_amzh, bv6_150970_jgnf, bv_011430_fxkz

Protein biosynthesis > ribosome biogenesis > large ribosomal subunit (LSU) > LSU proteome > component eL22 (1):
- bv3_067250_naxm

Protein biosynthesis > ribosome biogenesis > large ribosomal subunit (LSU) > LSU proteome > component uL23 (2):
bv2_037160_cgss, bv9_204620_erxt

Protein biosynthesis > ribosome biogenesis > large ribosomal subunit (LSU) > LSU proteome > component eL24 (2):
bv3_066800_cxeg, bv8_199780_yqtz

Protein biosynthesis > ribosome biogenesis > large ribosomal subunit (LSU) > LSU proteome > component uL24 (4):
bv2_027310_mgum, bv2_037570_yomk, bv3_062180_naqo, bv6_128160_pdtd

Protein biosynthesis > ribosome biogenesis > large ribosomal subunit (LSU) > LSU proteome > component eL27 (2):
- bv_000570_pmqw
- bv_012510_pmfa

Protein biosynthesis > ribosome biogenesis > large ribosomal subunit (LSU) > LSU proteome > component eL28 (2):
- bv9_211490_ainc
- bv_036380_fzoi

Protein biosynthesis > ribosome biogenesis > large ribosomal subunit (LSU) > LSU proteome > component uL3 (1):
bv6_133400_kmki

Protein biosynthesis > ribosome biogenesis > large ribosomal subunit (LSU) > LSU proteome > component eL29 (1):
bv3_053800_feee

Protein biosynthesis > ribosome biogenesis > large ribosomal subunit (LSU) > LSU proteome > component uL29 (2):
bv2_037010_gifo bv_002490_pmdf

Protein biosynthesis > ribosome biogenesis > large ribosomal subunit (LSU) > LSU proteome > component uL30 (3):
bv2_044840_uakw, bv5_115370_ddwy, bv9_223220_wyzu

Protein biosynthesis > ribosome biogenesis > large ribosomal subunit (LSU) > LSU proteome > component eL30 (1):
bv7_171800_gxyf

Protein biosynthesis > ribosome biogenesis > large ribosomal subunit (LSU) > LSU proteome > component eL31 (1):
bv4_079270_tmfk

Protein biosynthesis > ribosome biogenesis > large ribosomal subunit (LSU) > LSU proteome > component eL32 (3):
bv2_039910_qhde, bv2_039920_qgzi, bv8_191530_yxnz

Protein biosynthesis > ribosome biogenesis > large ribosomal subunit (LSU) > LSU proteome > component eL33 (1):
bv2_024450_zaos

Protein biosynthesis > ribosome biogenesis > large ribosomal subunit (LSU) > LSU proteome > component eL34 (3):
- bv2_046660_tyzo
- bv5_114840_ncqg
- bv6_153960_aaew

Protein biosynthesis > ribosome biogenesis > large ribosomal subunit (LSU) > LSU proteome > component eL36 (2):
- bv2_030690_pdfh
- bv3_055180_fpgk

Protein biosynthesis > ribosome biogenesis > large ribosomal subunit (LSU) > LSU proteome > component eL37 (2):
- bv2_031750_rqdc
- bv2_031760_uxrn

Protein biosynthesis > ribosome biogenesis > large ribosomal subunit (LSU) > LSU proteome > component uL4 (2):
- bv5_118020_mmfg
- bv_006450_cyhp

Protein biosynthesis > ribosome biogenesis > large ribosomal subunit (LSU) > LSU proteome > component eL38 (2):
bv4_074810_mopu, bv3_057800_mynk

Protein biosynthesis > ribosome biogenesis > large ribosomal subunit (LSU) > LSU proteome > component eL39 (3):
- bv2_031110_czxk
- bv8_192440_wzrq
- bv2_047340_mmtk

Protein biosynthesis > ribosome biogenesis > large ribosomal subunit (LSU) > LSU proteome > component eL40 (3):
bv_000420_retr, bv7_159160_zgup, bv_000430_xmrj

Protein biosynthesis > ribosome biogenesis > large ribosomal subunit (LSU) > LSU proteome > component eL43 (3):
- bv1_017410_jspe
- bv6_147580_ytwk
- bv3_069270_mfyr

Protein biosynthesis > ribosome biogenesis > large ribosomal subunit (LSU) > LSU proteome > component RPP1 (2):
- bv_022280_hgre
- bv1_002180_rrwi

Protein biosynthesis > ribosome biogenesis > large ribosomal subunit (LSU) > LSU proteome > component RPP2 (2):
bv7_159910_djhq, bv7_176440_ndst

Protein biosynthesis > ribosome biogenesis > large ribosomal subunit (LSU) > LSU proteome > component uL5 (1):
bv9_209130_eics

Protein biosynthesis > ribosome biogenesis > large ribosomal subunit (LSU) > LSU proteome > component uL6 (1):
- bv3_050740_shgm

Protein biosynthesis > ribosome biogenesis > large ribosomal subunit (LSU) > LSU proteome > component eL6 (3):
- bv3_060660_yxai
- bv6_146010_aekg
- bv_022150_rwpf

Protein biosynthesis > ribosome biogenesis > large ribosomal subunit (LSU) > LSU proteome > component eL8 (1):
- bv2_028190_kwuc

Protein biosynthesis > ribosome biogenesis > large ribosomal subunit (LSU) > LSU proteome > component uL10 (2):
- bv2_024030_spiy
- bv7_172440_xykn

Identifier: 17.1.2.1
Parent bin: Protein biosynthesis > ribosome biogenesis > large ribosomal subunit (LSU)
Child terms with annotated genes: Protein biosynthesis > ribosome biogenesis > large ribosomal subunit (LSU) > LSU proteome > component uL1 (3); Protein biosynthesis > ribosome biogenesis > large ribosomal subunit (LSU) > LSU proteome > component uL11 (2); Protein biosynthesis > ribosome biogenesis > large ribosomal subunit (LSU) > LSU proteome > component eL13 (2); Protein biosynthesis > ribosome biogenesis > large ribosomal subunit (LSU) > LSU proteome > component uL13 (1); Protein biosynthesis > ribosome biogenesis > large ribosomal subunit (LSU) > LSU proteome > component eL14 (2); Protein biosynthesis > ribosome biogenesis > large ribosomal subunit (LSU) > LSU proteome > component uL14 (2); Protein biosynthesis > ribosome biogenesis > large ribosomal subunit (LSU) > LSU proteome > component eL15 (2); Protein biosynthesis > ribosome biogenesis > large ribosomal subunit (LSU) > LSU proteome > component uL15 (2); Protein biosynthesis > ribosome biogenesis > large ribosomal subunit (LSU) > LSU proteome > component uL16 (2); Protein biosynthesis > ribosome biogenesis > large ribosomal subunit (LSU) > LSU proteome > component uL18 (2); Protein biosynthesis > ribosome biogenesis > large ribosomal subunit (LSU) > LSU proteome > component eL18 (2); Protein biosynthesis > ribosome biogenesis > large ribosomal subunit (LSU) > LSU proteome > component uL2 (1); Protein biosynthesis > ribosome biogenesis > large ribosomal subunit (LSU) > LSU proteome > component eL19 (2); Protein biosynthesis > ribosome biogenesis > large ribosomal subunit (LSU) > LSU proteome > component eL20 (2); Protein biosynthesis > ribosome biogenesis > large ribosomal subunit (LSU) > LSU proteome > component eL21 (1); Protein biosynthesis > ribosome biogenesis > large ribosomal subunit (LSU) > LSU proteome > component uL22 (3); Protein biosynthesis > ribosome biogenesis > large ribosomal subunit (LSU) > LSU proteome > component eL22 (1); Protein biosynthesis > ribosome biogenesis > large ribosomal subunit (LSU) > LSU proteome > component uL23 (2); Protein biosynthesis > ribosome biogenesis > large ribosomal subunit (LSU) > LSU proteome > component eL24 (2); Protein biosynthesis > ribosome biogenesis > large ribosomal subunit (LSU) > LSU proteome > component uL24 (4); Protein biosynthesis > ribosome biogenesis > large ribosomal subunit (LSU) > LSU proteome > component eL27 (2); Protein biosynthesis > ribosome biogenesis > large ribosomal subunit (LSU) > LSU proteome > component eL28 (2); Protein biosynthesis > ribosome biogenesis > large ribosomal subunit (LSU) > LSU proteome > component uL3 (1); Protein biosynthesis > ribosome biogenesis > large ribosomal subunit (LSU) > LSU proteome > component eL29 (1); Protein biosynthesis > ribosome biogenesis > large ribosomal subunit (LSU) > LSU proteome > component uL29 (2); Protein biosynthesis > ribosome biogenesis > large ribosomal subunit (LSU) > LSU proteome > component uL30 (3); Protein biosynthesis > ribosome biogenesis > large ribosomal subunit (LSU) > LSU proteome > component eL30 (1); Protein biosynthesis > ribosome biogenesis > large ribosomal subunit (LSU) > LSU proteome > component eL31 (1); Protein biosynthesis > ribosome biogenesis > large ribosomal subunit (LSU) > LSU proteome > component eL32 (3); Protein biosynthesis > ribosome biogenesis > large ribosomal subunit (LSU) > LSU proteome > component eL33 (1); Protein biosynthesis > ribosome biogenesis > large ribosomal subunit (LSU) > LSU proteome > component eL34 (3); Protein biosynthesis > ribosome biogenesis > large ribosomal subunit (LSU) > LSU proteome > component eL36 (2); Protein biosynthesis > ribosome biogenesis > large ribosomal subunit (LSU) > LSU proteome > component eL37 (2); Protein biosynthesis > ribosome biogenesis > large ribosomal subunit (LSU) > LSU proteome > component uL4 (2); Protein biosynthesis > ribosome biogenesis > large ribosomal subunit (LSU) > LSU proteome > component eL38 (2); Protein biosynthesis > ribosome biogenesis > large ribosomal subunit (LSU) > LSU proteome > component eL39 (3); Protein biosynthesis > ribosome biogenesis > large ribosomal subunit (LSU) > LSU proteome > component eL40 (3); Protein biosynthesis > ribosome biogenesis > large ribosomal subunit (LSU) > LSU proteome > component eL43 (3); Protein biosynthesis > ribosome biogenesis > large ribosomal subunit (LSU) > LSU proteome > component RPP1 (2); Protein biosynthesis > ribosome biogenesis > large ribosomal subunit (LSU) > LSU proteome > component RPP2 (2); Protein biosynthesis > ribosome biogenesis > large ribosomal subunit (LSU) > LSU proteome > component uL5 (1); Protein biosynthesis > ribosome biogenesis > large ribosomal subunit (LSU) > LSU proteome > component uL6 (1); Protein biosynthesis > ribosome biogenesis > large ribosomal subunit (LSU) > LSU proteome > component eL6 (3); Protein biosynthesis > ribosome biogenesis > large ribosomal subunit (LSU) > LSU proteome > component eL8 (1); Protein biosynthesis > ribosome biogenesis > large ribosomal subunit (LSU) > LSU proteome > component uL10 (2)
